One subsystem of Gut microbiome atlas model msp_0371, a genome-scale metabolic model of unclassified Roseburia (metagenomic species pangenome msp_0371): 18 reactions.
The model file names no subsystems; reactions are grouped by the subsystem or pathway that their identifiers have in BiGG, VMH, KEGG or MetaCyc, so a group may be only a fragment of its pathway.

- ATP + H+ + L-Tyrosine + tRNA(Tyr) => PPi + AMP + L-Tyrosyl-tRNA(Tyr) in the cytosol. L-Tyrosine:tRNA(Tyr) ligase (AMP-forming) (EC 6.1.1.1), no gene assigned.
- ATP + L-Alanine + H+ + tRNA(Ala) => PPi + AMP + L-Alanyl-tRNA in the cytosol. L-Alanine:tRNA(Ala) ligase (AMP-forming) (EC 6.1.1.7), no gene assigned.
- ATP + L-Arginine + H+ + tRNA(Arg) => PPi + AMP + L-Arginyl-tRNA in the cytosol. L-Arginine:tRNA(Arg) ligase (AMP-forming) (EC 6.1.1.19), no gene assigned.
- ATP + H+ + L-Asparagine + tRNA(Asn) => PPi + AMP + Asn-tRNA(Asn) in the cytosol. L-Asparagine:tRNA(Asn) ligase (AMP-forming) (EC 6.1.1.22), no gene assigned.
- ATP + H+ + L-Cysteine + tRNA(Cys) => PPi + AMP + L-Cysteinyl-tRNA(Cys) in the cytosol. L-Cysteine:tRNA(Cys) ligase (AMP-forming) (EC 6.1.1.16), no gene assigned.
- ATP + L-Glutamine + H+ + tRNA(Gln) => PPi + AMP + Gln-tRNA(Gln) in the cytosol. L-Glutamine:tRNA(Gln) ligase (AMP-forming) (EC 6.1.1.18), no gene assigned.
- ATP + Glycine + H+ + tRNA(Gly) => PPi + AMP + Glycyl-tRNA(Gly) in the cytosol. Glycine:tRNA(Gly) ligase (AMP-forming) (EC 6.1.1.14), no gene assigned.
- ATP + H+ + L-Histidine + tRNA(His) => PPi + AMP + L-Histidyl-tRNA(His) in the cytosol. L-Histidine:tRNA(His) ligase (AMP-forming) (EC 6.1.1.21), no gene assigned.
- ATP + H+ + L-Isoleucine + tRNA(Ile) => PPi + AMP + L-Isoleucyl-tRNA(Ile) in the cytosol. L-Isoleucine:tRNA(Ile) ligase (AMP-forming) (EC 6.1.1.5), no gene assigned.
- ATP + H+ + L-Leucine + tRNA(Leu) => PPi + AMP + L-Leucyl-tRNA in the cytosol. L-Leucine:tRNA(Leu) ligase (AMP-forming) (EC 6.1.1.4), no gene assigned.
- ATP + L-Methionine + H+ + tRNA(Met) => PPi + AMP + L-Methionyl-tRNA in the cytosol. L-Methionine:tRNAMet ligase (AMP-forming) (EC 6.1.1.10), no gene assigned.
- ATP + L-Phenylalanine + H+ + tRNA(Phe) => PPi + AMP + L-Phenylalanyl-tRNA(Phe) in the cytosol. L-Phenylalanine:tRNA(Ala) ligase (AMP-forming) (EC 6.1.1.20), no gene assigned.
- ATP + H+ + L-Proline + tRNA(Pro) => PPi + AMP + L-Prolyl-tRNA(Pro) in the cytosol. L-Proline:tRNA(Pro) ligase (AMP-forming) (EC 6.1.1.15), no gene assigned.
- ATP + L-Serine + tRNA(Ser) => PPi + AMP + L-Seryl-tRNA(Ser) in the cytosol. L-Serine:tRNA(Ser) ligase (AMP-forming) (EC 6.1.1.11), no gene assigned.
- ATP + L-Threonine + tRNA(Thr) => PPi + AMP + L-Threonyl-tRNA(Thr) in the cytosol. L-Threonine:tRNA(Thr) ligase (AMP-forming) (EC 6.1.1.3), no gene assigned.
- ATP + L-Tryptophan + H+ + tRNA(Trp) => PPi + AMP + L-Tryptophanyl-tRNA(Trp) in the cytosol. L-Tryptophan -tRNA(Trp) ligase (AMP-forming) (EC 6.1.1.2), no gene assigned.
- ATP + H+ + L-Valine + tRNA(Val) => PPi + AMP + L-Valyl-tRNA(Val) in the cytosol. L-Valine:tRNAVal ligase (AMP-forming) (EC 6.1.1.9), no gene assigned.
- ATP + L-Aspartate + H+ + tRNA(Asp) => PPi + AMP + L-Aspartyl-tRNA(Asp) in the cytosol. L-Aspartate:tRNA(Asp) ligase (AMP-forming) (EC 6.1.1.12, 6.1.1.23), no gene assigned.

Subsystem: Aminoacyl-tRNA biosynthesis